Pathway: GnRH secretion - Balaenoptera acutorostrata scammoni (minke whale)
KEGG pathway bacu04929
Organism: Balaenoptera acutorostrata scammoni (minke whale) (Eukaryotes > Animals > Mammals > Artiodactyla)
Genes are placed on KEGG's reference pathway by orthology. The organism may not use every step.
Class: Organismal Systems > Endocrine system

## Interactions and regulation (reference wiring, genes placed by orthology)
* Key: -> activation, -| inhibition, => induced expression, =| repressed expression, --- binding, -+- dissociation, ..> indirect effect, -/- lost interaction, ... state change.
* CACNA1G/CACNA1H/CACNA1I is linked to TRPC1/TRPC4/TRPC5 (relation type not given)
* GABBR2/GABBR1 is linked to KCNJ11 group (KCNJ11, KCNJ3, KCNJ6, KCNJ9, KCNJ5) (relation type not given)
* KISS1R is linked to GNAQ/GNA11, PIK3R1 group (PIK3R1, PIK3R3, PIK3R2, PIK3CA, PIK3CB, PIK3CD) and ARRB1/ARRB2 (relation type not given)
* GNAQ/GNA11 is linked to PLCB4 group (PLCB4, PLCB3, PLCB2, PLCB1) (relation type not given)
* PLCB4 group is linked to Diacylglycerol and D-myo-Inositol 1,4,5-trisphosphate (relation type not given)
* Diacylglycerol is linked to PRKCA/PRKCB/PRKCG, TRPC1/TRPC4/TRPC5 and KCNJ11 group (relation type not given)
* PRKCA/PRKCB/PRKCG is linked to HRAS/KRAS/NRAS and KCNN1 group (KCNN1, KCNN2, KCNN3, KCNN4) (relation type not given)
* HRAS/KRAS/NRAS is linked to RAF1 (relation type not given)
* RAF1 is linked to MAP2K1/MAP2K2 (relation type not given)
* MAP2K1/MAP2K2 is linked to MAPK1/MAPK3 (relation type not given)
* MAPK1/MAPK3 is linked to GNRH1/GNRH2P (relation type not given)
* D-myo-Inositol 1,4,5-trisphosphate is linked to ITPR1/ITPR2/ITPR3 (relation type not given)
* ITPR1/ITPR2/ITPR3 is linked to Calcium cation (relation type not given)
* Calcium cation is linked to PRKCA/PRKCB/PRKCG (relation type not given)
* ARRB1/ARRB2 is linked to MAPK1/MAPK3 (relation type not given)
* PIK3R1 group is linked to AKT3/AKT2/AKT1 (relation type not given)
* AKT3/AKT2/AKT1 is linked to GNRH1/GNRH2P (relation type not given)
* Estradiol-17beta is linked to ESR2 (relation type not given)
* ESR2 is linked to CACNA1G, CACNA1H and CACNA1I (relation type not given)

## Genes
* PIK3CA (103012691): phosphatidylinositol-4,5-bisphosphate 3-kinase catalytic subunit alpha [K00922; EC 2.7.1.153]
* PIK3CB (103012931): phosphatidylinositol-4,5-bisphosphate 3-kinase catalytic subunit beta [K00922; EC 2.7.1.153]
* PIK3CD (103014043): phosphatidylinositol-4,5-bisphosphate 3-kinase catalytic subunit delta [K00922; EC 2.7.1.153]
* PIK3R1 (103007464): phosphoinositide-3-kinase regulatory subunit 1 [K02649]
* PIK3R3 (103008077): phosphoinositide-3-kinase regulatory subunit 3 [K02649]
* PIK3R2 (103009307): phosphoinositide-3-kinase regulatory subunit 2 [K02649]
* PRKCA (103004532): protein kinase C alpha [K02677; EC 2.7.11.13]
* HRAS (103006545): HRas proto-oncogene, GTPase [K02833]
* RAF1 (103014337): Raf-1 proto-oncogene, serine/threonine kinase [K04366; EC 2.7.11.1]
* MAP2K1 (103017381): mitogen-activated protein kinase kinase 1 [K04368; EC 2.7.12.2]
* MAP2K2 (103018627): mitogen-activated protein kinase kinase 2 [K04369; EC 2.7.12.2]
* MAPK1 (102999619): mitogen-activated protein kinase 1 [K04371; EC 2.7.11.24]
* MAPK3 (103002590): mitogen-activated protein kinase 3 [K04371; EC 2.7.11.24]
* ARRB1 (103017343): arrestin beta 1 [K04439]
* ARRB2 (103021082): arrestin beta 2 [K04439]
* AKT3 (103002026): AKT serine/threonine kinase 3 [K04456; EC 2.7.11.1]
* AKT2 (103004139): AKT serine/threonine kinase 2 [K04456; EC 2.7.11.1]
* AKT1 (103013147): AKT serine/threonine kinase 1 [K04456; EC 2.7.11.1]
* GABBR2 (102997684): gamma-aminobutyric acid type B receptor subunit 2 [K04615]
* GABBR1 (103016984): gamma-aminobutyric acid type B receptor subunit 1 [K04615]
* GNAQ (103018216): G protein subunit alpha q [K04634]
* GNA11 (103000262): G protein subunit alpha 11 [K04635]
* CACNA1C (103019389): calcium voltage-gated channel subunit alpha1 C [K04850]
* CACNA1D (103001906): calcium voltage-gated channel subunit alpha1 D [K04851]
* CACNA1F (102998540): calcium voltage-gated channel subunit alpha1 F [K04853]
* CACNA1G (103001651): calcium voltage-gated channel subunit alpha1 G [K04854]
* CACNA1H (103011359): calcium voltage-gated channel subunit alpha1 H [K04855]
* CACNA1I (102999494): calcium voltage-gated channel subunit alpha1 I [K04856]
* CACNA1S (103014409): calcium voltage-gated channel subunit alpha1 S [K04857]
* KCNN1 (103010458): potassium intermediate/small conductance calcium-activated channel subfamily N member 1 [K04942]
* KCNN2 (103003546): potassium calcium-activated channel subfamily N member 2 [K04943]
* KCNN3 (103017927): potassium intermediate/small conductance calcium-activated channel subfamily N member 3 [K04944]
* KCNN4 (103018786): potassium intermediate/small conductance calcium-activated channel subfamily N member 4 [K04945]
* HCN1 (103013046): hyperpolarization activated cyclic nucleotide-gated potassium channel 1 [K04954]
* HCN2 (103019473): hyperpolarization activated cyclic nucleotide-gated potassium channel 2 [K04955]
* HCN3 (103019620): hyperpolarization activated cyclic nucleotide-gated potassium channel 3 [K04956]
* ITPR1 (103010644): inositol 1,4,5-trisphosphate receptor type 1 [K04958]
* ITPR2 (103018280): inositol 1,4,5-trisphosphate receptor type 2 [K04959]
* ITPR3 (102999302): inositol 1,4,5-trisphosphate receptor type 3 [K04960]
* TRPC1 (103017673): transient receptor potential cation channel subfamily C member 1 [K04964]
* TRPC4 (103018549): transient receptor potential cation channel subfamily C member 4 [K04967]
* TRPC5 (103012125): short transient receptor potential channel 5-like [K04968]
* KCNJ3 (103017653): potassium voltage-gated channel subfamily J member 3 [K04997]
* KCNJ5 (103005183): potassium voltage-gated channel subfamily J member 5 [K04999]
* KCNJ6 (103014208): potassium voltage-gated channel subfamily J member 6 [K05000]
* KCNJ9 (103007029): potassium voltage-gated channel subfamily J member 9 [K05002]
* KCNJ11 (103000433): potassium inwardly-rectifying channel subfamily J member 11 [K05004]
* GNRH1 (102997577): gonadotropin releasing hormone 1 [K05252]
* GNRH2P (103020677): gonadotropin releasing hormone 2 [K05252]
* PLCB4 (102997432): phospholipase C beta 4 [K05858; EC 3.1.4.11]
* PLCB3 (103006361): phospholipase C beta 3 [K05858; EC 3.1.4.11]
* PLCB2 (103007077): phospholipase C beta 2 [K05858; EC 3.1.4.11]
* PLCB1 (103020805): phospholipase C beta 1 [K05858; EC 3.1.4.11]
* SPP1 (103005187): secreted phosphoprotein 1 [K06250]
* KRAS (103015457): KRAS proto-oncogene, GTPase [K07827]
* NRAS (103004931): neuroblastoma RAS viral oncogene homolog [K07828]
* KISS1R (103002998): KISS1 receptor [K08374]
* LHB (103020549): luteinizing hormone beta polypeptide [K08521]
* CGA (103006767): glycoprotein hormones, alpha polypeptide [K08522]
* ESR2 (103014339): estrogen receptor 2 [K08551]
* PRKCB (103012542): protein kinase C beta [K19662; EC 2.7.11.13]
* PRKCG (103017540): protein kinase C gamma [K19663; EC 2.7.11.13]
